A KEGG organism pathway
Organism: Solitalea lacus (Prokaryotes > Bacteria > Bacteroidota > Solitalea)
Derived from the reference map by orthology, which does not show that the pathway is active here.

Reactions:
* 3-Oxo-OPC8-CoA => OPC6-CoA. OPC6-CoA + Acetyl-CoA <=> CoA + 3-Oxo-OPC8-CoA (R07891, EC 2.3.1.16). Catalysed by acetyl-CoA acyltransferase: L2B55_16940.
* 3-Oxo-OPC6-CoA => OPC4-CoA. OPC4-CoA + Acetyl-CoA <=> CoA + 3-Oxo-OPC6-CoA (R07895, EC 2.3.1.16). Catalysed by acetyl-CoA acyltransferase: L2B55_16940.
* 3-Oxo-OPC4-CoA => (+)-7-Isojasmonic acid CoA. (+)-7-Isojasmonic acid CoA + Acetyl-CoA <=> CoA + 3-Oxo-OPC4-CoA (R07899, EC 2.3.1.16). Catalysed by acetyl-CoA acyltransferase: L2B55_16940.

Name of this pathway: alpha-Linolenic acid metabolism - Solitalea lacus
KEGG pathway slas00592
Class: Metabolism > Lipid metabolism
